Pathway: Vancomycin resistance - Nocardioides marmotae
KEGG pathway nmar01502
Organism: Nocardioides marmotae (Prokaryotes > Bacteria > Actinomycetota > Nocardioides)
The steps and any description are KEGG's general ones. This genome's genes are matched to them by orthology.
Only part of this genome's gene assignments is listed here.
Class: Human Diseases > Drug resistance: antimicrobial

## Genes
- HPC71_08030: phospho-N-acetylmuramoyl-pentapeptide-transferase [K01000; EC 2.7.8.13]
- HPC71_17210: alanine racemase [K01775; EC 5.1.1.1]
- murF (HPC71_08025): UDP-N-acetylmuramoyl-tripeptide--D-alanyl-D-alanine ligase [K01929; EC 6.3.2.10]
- murG (HPC71_08045): UDP-N-acetylglucosamine--N-acetylmuramyl-(pentapeptide) pyrophosphoryl-undecaprenol N-acetylglucosamine transferase [K02563; EC 2.4.1.227]
- HPC71_16365: dipeptidase [K08641; EC 3.4.13.22]
